# RNA biosynthesis > organelle machinery > RNA polymerase activities > plastid-encoded RNA polymerase (PEP) complex > core components > core component RpoC2

Organism: Amborella trichopoda
Source: MapMan bin assignment (PLAZA 5.0)

Genes assigned to this bin (1):
- ATR0187G001

Identifier: 15.6.1.2.1.4
Parent bin: RNA biosynthesis > organelle machinery > RNA polymerase activities > plastid-encoded RNA polymerase (PEP) complex > core components
